Organism: Neisseria sicca ATCC 29256. Proteins placed by automatic annotation (unreviewed entries).

Sub-pathway: AMP from IMP
Step 1 of 2: adenylosuccinate synthase (EC 6.3.4.4). Genes: purA (NEISICOT_02094, C6M6E2), purA (NEISICOT_02095, C6M6E3)
  IMP + L-aspartate + GTP = N(6)-(1,2-dicarboxyethyl)-AMP + GDP + phosphate + 2 H(+) [RHEA:15753]
Step 2 of 2: adenylosuccinate lyase (EC 4.3.2.2). Genes: purB (NEISICOT_00357, C6M1H3)
  N(6)-(1,2-dicarboxyethyl)-AMP = fumarate + AMP [RHEA:16853]
  (2S)-2-[5-amino-1-(5-phospho-beta-D-ribosyl)imidazole-4-carboxamido]succinate = 5-amino-1-(5-phospho-beta-D-ribosyl)imidazole-4-carboxamide + fumarate [RHEA:23920]

Pathway: AMP biosynthesis via de novo pathway (purine metabolism) in Neisseria sicca ATCC 29256.
